Organism: Equus caballus

Ligands in cell-cell communication lists:
- GRP: listed by ConnectomeDB2025; inferred from the human pair; PMID 11112777, 30840614

Receptor: BRS3